Organism: Saccharomyces cerevisiae

Inferred computationally, by protein orthology, from the curated human pathway; names of forms and residue numbers follow that pathway's proteins.

Steps, following the curated links (steps without a link are placed after those that make their inputs):

(1) CCNK binds CDK12
Reaction: Homologues of CCNK + CDK12 (CTK1) => CCNK:CDK12
Location: nucleoplasm
Where:
  Homologues of CCNK = any of CTK2(1-580), BUR2(1-580)
  CCNK:CDK12 = complex of Homologues of CCNK, CDK12 (CTK1)
PMID: 22012619
Leads to: step 2

(2) CCNK:CDK12 binds RNA Pol II at DNA repair genes
Reaction: CCNK:CDK12 + Elongation Complex at DNA Repair Genes => CCNK:CDK12:Elongation Complex at DNA Repair Genes
Location: nucleoplasm
Where:
  Elongation Complex at DNA Repair Genes = complex of FACT complex, Homologues of TCEA1, TFIIH, Hyperphosphorylated RNA Pol II at DNA repair genes, Ghost homologue of ELL, Elongin Complex
  FACT complex = complex of SPT16, POB3
  Homologues of TCEA1 = any of TCEA1 (DST1), BYE1
  TFIIH = complex of TFB4, SSL1, ERCC2 (RAD3), ERCC3 (SSL2), CAK, TFB5, TFB2, TFB1
  CAK = complex of CDK7 (KIN28), TFB3, CCL1
  Hyperphosphorylated RNA Pol II at DNA repair genes = complex of NELF complex, Ghost homologue of DNA repair genes regulated by CDK12, P-TEFb complex, Ghost homologue of Nascent mRNAs of DNA repair genes regulated by CDK12, FCP1, DSIF complex, RNA Polymerase II holoenzyme complex (hyperphosphorylated):TFIIF complex
  NELF complex = complex of Ghost homologue of NELFCD, Ghost homologue of NELFE, Ghost homologue of NELFA, Ghost homologue of NELFB
  P-TEFb complex = complex of CDK9 (SGV1), CCNT1,CCNT2,CCNK
  CCNT1,CCNT2,CCNK = any of Homologues of CCNK, Homologues of CCNT1, BUR2(1-730)
  Homologues of CCNT1 = any of CTK2(1-726), BUR2(1-726)
  DSIF complex = complex of SUPT4H1 (SPT4), phospho-SPT5
  phospho-SPT5: with phosphorylated residue
  RNA Polymerase II holoenzyme complex (hyperphosphorylated):TFIIF complex = complex of TFIIF, RNA Polymerase II holoenzyme complex (hyperphosphorylated)
  TFIIF = complex of TFG1, TFG2
  RNA Polymerase II holoenzyme complex (hyperphosphorylated) = complex of RPB11, RPO26, POLR2L (RPB10), p-S2,S5(CTD)-POLR2A (RPO21), RPB4, POLR2B (RPB2), POLR2I (RPB9), RPB7, RPB8, RPB5, POLR2C (RPB3), POLR2K (RPC10)
  p-S2,S5(CTD)-POLR2A (RPO21): with O-phospho-L-serine at 1843, O-phospho-L-serine at 1847, O-phospho-L-serine at 1850, O-phospho-L-serine at 1857, O-phospho-L-serine at 1861, O-phospho-L-serine at 1864, O-phospho-L-serine at 1868, O-phospho-L-serine at 1871, O-phospho-L-serine at 1875, O-phospho-L-serine at 1878, O-phospho-L-serine at 1882, O-phospho-L-serine at 1889, O-phospho-L-serine at 1892, O-phospho-L-serine at 1896, O-phospho-L-serine at 1899, O-phospho-L-serine at 1906, O-phospho-L-serine at 1910, O-phospho-L-serine at 1913, O-phospho-L-serine at 1917, O-phospho-L-serine at 1920, O-phospho-L-serine at 1924, O-phospho-L-serine at 1927, O-phospho-L-serine at 1931, O-phospho-L-serine at 1934
  Elongin Complex = complex of Elongin B:C complex, Ghost homologue of Elongin A
  Elongin B:C complex = complex of ELC1, Ghost homologue of TCEB2
  CCNK:CDK12:Elongation Complex at DNA Repair Genes = complex of CCNK:CDK12, Elongation Complex at DNA Repair Genes
PMID: 25561469, 22012619, 25429106, 25712099
Leads to: step 3

(3) CDK12 phosphorylates RNA Pol II CTD at DNA repair genes
Reaction: CCNK:CDK12:Elongation Complex at DNA Repair Genes + ATP => ADP + CCNK:CDK12:CDK12-Phosphorylated Elongation Complex at DNA repair genes
Location: nucleoplasm
Enzyme or catalyst: CCNK:CDK12:Elongation Complex at DNA Repair Genes, cyclin-dependent protein serine/threonine kinase activity (active unit: CCNK:CDK12) (EC 2.7.11.22)
Where:
  CCNK:CDK12:CDK12-Phosphorylated Elongation Complex at DNA repair genes = complex of CCNK:CDK12, CDK12-Phosphorylated Elongation Complex
  CDK12-Phosphorylated Elongation Complex = complex of FACT complex, CDK12-phosphorylated RNA Pol II at DNA repair genes, Homologues of TCEA1, TFIIH, Ghost homologue of ELL, Elongin Complex
  CDK12-phosphorylated RNA Pol II at DNA repair genes = complex of NELF complex, Ghost homologue of DNA repair genes regulated by CDK12, P-TEFb complex, Ghost homologue of Nascent mRNAs of DNA repair genes regulated by CDK12, FCP1, DSIF complex, p-3S-RNA Pol II:TFIIF
  p-3S-RNA Pol II:TFIIF = complex of TFIIF, RNA Polymerase II holoenzyme complex phosphorylated by CDK12
  RNA Polymerase II holoenzyme complex phosphorylated by CDK12 = complex of p-3S-POLR2A (RPO21), RPB11, RPO26, POLR2L (RPB10), RPB4, POLR2B (RPB2), POLR2I (RPB9), RPB7, RPB8, RPB5, POLR2C (RPB3), POLR2K (RPC10)
  p-3S-POLR2A (RPO21): with 3 x O-phospho-L-serine
PMID: 25561469, 22012619, 25429106, 24662513, 22988298

(4) CCNK binds CDK13
Reaction: CDK13 (CTK1) + Homologues of CCNK => CCNK:CDK13
Location: nucleoplasm
Where:
  CCNK:CDK13 = complex of CDK13 (CTK1), Homologues of CCNK
PMID: 22012619

Participating genes (36): BUR2, BYE1, CCL1, CTK1, CTK2, DST1, ELC1, FCP1, KIN28, POB3, RAD3, RPB10, RPB11, RPB2, RPB3, RPB4, RPB5, RPB7, RPB8, RPB9, RPC10, RPO21, RPO26, SGV1, SPT16, SPT4, SPT5, SSL1, SSL2, TFB1, TFB2, TFB3, TFB4, TFB5, TFG1, TFG2

Pathway: TP53 Regulates Transcription of DNA Repair Genes
Reactome R-SCE-6796648

Parent pathway: Transcriptional Regulation by TP53

PMID: 26773055, 11350971, 22012619, 25429106, 18187580, 10984493, 24662513, 9858527, 15781865, 25712099, 11971958, 12771027, 12170774, 23139867, 9063748, 11988847, 20096807, 22988298